A KEGG organism pathway
Organism: Mycolicibacterium rufum (Prokaryotes > Bacteria > Actinomycetota > Mycolicibacterium)
Genes are placed on KEGG's reference pathway by orthology. The organism may not use every step.

## Genes
  MJO55_12795: anthranilate synthase component I [K01657; EC 4.1.3.27]
  MJO55_16475: 3-deoxy-7-phosphoheptulonate synthase class II [K01626; EC 2.5.1.54]
  MJO55_02765: response regulator [K07667]
  MJO55_05955: glutamate decarboxylase [K01580; EC 4.1.1.15]
  MJO55_08000: APC family permease [K20265]
  MJO55_10035: APC family permease [K20265]
  MJO55_26440: extracellular solute-binding protein [K02055]
  MJO55_01830: ABC transporter substrate-binding protein [K02055]
  MJO55_26430: ABC transporter permease subunit [K02053]
  MJO55_01820: ABC transporter permease [K02053]
  MJO55_26435: ABC transporter permease subunit [K02054]
  MJO55_01825: ABC transporter permease [K02054]
  MJO55_26425: ABC transporter ATP-binding protein [K02052]
  MJO55_01835: ABC transporter ATP-binding protein [K02052]
  MJO55_12980: branched-chain amino acid ABC transporter substrate-binding protein [K01999]
  MJO55_12985: branched-chain amino acid ABC transporter permease [K01997]
  MJO55_12990: branched-chain amino acid ABC transporter permease [K01998]
  MJO55_12995: ABC transporter ATP-binding protein [K01995]
  MJO55_13000: ABC transporter ATP-binding protein [K01996]
  MJO55_04525: N-acyl homoserine lactonase family protein [K13075; EC 3.1.1.81]
  MJO55_06660: long-chain fatty acid--CoA ligase [K01897; EC 6.2.1.3]
  MJO55_16520: long-chain fatty acid--CoA ligase [K01897; EC 6.2.1.3]
  MJO55_19275: AMP-binding protein [K01897; EC 6.2.1.3]
  crp (MJO55_24795): cAMP-activated global transcriptional regulator CRP [K10914]
  MJO55_05040: Crp/Fnr family transcriptional regulator [K10914]
  MJO55_18240: Crp/Fnr family transcriptional regulator [K10914]
  ribD (MJO55_12150): bifunctional diaminohydroxyphosphoribosylaminopyrimidine deaminase/5-amino-6-(5-phosphoribosylamino)uracil reductase RibD [K11752; EC 3.5.4.26, 1.1.1.193]
  MJO55_01790: ABC transporter substrate-binding protein [K02035]
  MJO55_04095: ABC transporter substrate-binding protein [K02035]
  MJO55_11605: ABC transporter substrate-binding protein [K02035]
  MJO55_17000: ABC transporter substrate-binding protein [K02035]
  MJO55_01780: ABC transporter permease [K02033]
  MJO55_04090: ABC transporter permease [K02033]
  MJO55_17005: ABC transporter permease [K02033]
  MJO55_01785: ABC transporter permease [K02034]
  MJO55_04085: ABC transporter permease [K02034]
  MJO55_17010: ABC transporter permease [K02034]
  MJO55_01775: ABC transporter ATP-binding protein [K02031]
  MJO55_04080: ABC transporter ATP-binding protein [K02031]
  MJO55_17015: ABC transporter ATP-binding protein [K02031]
  MJO55_01770: dipeptide ABC transporter ATP-binding protein [K02032]
  MJO55_04075: ATP-binding cassette domain-containing protein [K02032]
  yidC (MJO55_27770): membrane protein insertase YidC [K03217]
  secE (MJO55_05005): preprotein translocase subunit SecE [K03073]
  secG (MJO55_12250): preprotein translocase subunit SecG [K03075]
  secY (MJO55_05530): preprotein translocase subunit SecY [K03076]
  yajC (MJO55_11590): preprotein translocase subunit YajC [K03210]
  secA (MJO55_07595): preprotein translocase subunit SecA [K03070; EC 7.4.2.8]
  secA2 (MJO55_13885): accessory Sec system translocase SecA2 [K03070; EC 7.4.2.8]
  ftsY (MJO55_09810): signal recognition particle-docking protein FtsY [K03110]
  ffh (MJO55_09835): signal recognition particle protein [K03106; EC 3.6.5.4]

The pathway described above: Quorum sensing - Mycolicibacterium rufum
KEGG pathway mrf02024
Class: Cellular Processes > Cellular community - prokaryotes
